Pathway: Phenylalanine metabolism - Rufibacter radiotolerans
KEGG pathway ruf00360
Organism: Rufibacter radiotolerans (Prokaryotes > Bacteria > Bacteroidota > Rufibacter)
The steps and any description are KEGG's general ones. This genome's genes are matched to them by orthology.
Only part of this genome's gene assignments is listed here.
Class: Metabolism > Amino acid metabolism

Reactions
- Phenylacetyl-CoA => 2-(1,2-Epoxy-1,2-dihydrophenyl)acetyl-CoA. Phenylacetyl-CoA + Oxygen + NADPH + H+ <=> 2-(1,2-Epoxy-1,2-dihydrophenyl)acetyl-CoA + H2O + NADP+ (R09838, EC 1.14.13.149). Catalysed by ring-1,2-phenylacetyl-CoA epoxidase subunit PaaA: TH63_08040; ring-1,2-phenylacetyl-CoA epoxidase subunit PaaB: paaB (TH63_08035); ring-1,2-phenylacetyl-CoA epoxidase subunit PaaC: TH63_08030; ring-1,2-phenylacetyl-CoA epoxidase subunit PaaE: TH63_03540.
- 2-(1,2-Epoxy-1,2-dihydrophenyl)acetyl-CoA <=> 2-Oxepin-2(3H)-ylideneacetyl-CoA (R09837, EC 5.3.3.18). Catalysed by 2-(1,2-epoxy-1,2-dihydrophenyl)acetyl-CoA isomerase: TH63_08020.
- 2-Oxepin-2(3H)-ylideneacetyl-CoA => 3-Oxo-5,6-dehydrosuberyl-CoA semialdehyde. 2-Oxepin-2(3H)-ylideneacetyl-CoA + H2O <=> 3-Oxo-5,6-dehydrosuberyl-CoA semialdehyde (R09836, EC 3.3.2.12). Catalysed by oxepin-CoA hydrolase / 3-oxo-5,6-dehydrosuberyl-CoA semialdehyde dehydrogenase: TH63_08000.
- 3-Oxo-5,6-dehydrosuberyl-CoA semialdehyde => 3-Oxo-5,6-dehydrosuberyl-CoA. 3-Oxo-5,6-dehydrosuberyl-CoA semialdehyde + NADP+ + H2O <=> 3-Oxo-5,6-dehydrosuberyl-CoA + NADPH + H+ (R09820, EC 1.2.1.91). Catalysed by oxepin-CoA hydrolase / 3-oxo-5,6-dehydrosuberyl-CoA semialdehyde dehydrogenase: TH63_08000.
- 3-Oxo-5,6-dehydrosuberyl-CoA => 5-Carboxy-2-pentenoyl-CoA. 3-Oxo-5,6-dehydrosuberyl-CoA + CoA <=> 5-Carboxy-2-pentenoyl-CoA + Acetyl-CoA (R09839, EC 2.3.1.223). Catalysed by 2-(1,2-epoxy-1,2-dihydrophenyl)acetyl-CoA isomerase: TH63_08020.
- (3S)-3-Hydroxyadipyl-CoA => 3-Oxoadipyl-CoA. (3S)-3-Hydroxyadipyl-CoA + NAD+ <=> 3-Oxoadipyl-CoA + NADH + H+ (R06941, EC 1.1.1.157). Catalysed by 3-hydroxybutyryl-CoA dehydrogenase: TH63_06960, TH63_08015.
- Phenylpyruvate <=> L-Phenylalanine. L-Phenylalanine + 2-Oxoglutarate <=> Phenylpyruvate + L-Glutamate (R00694, EC 2.6.1.1, 2.6.1.9). Catalysed by aspartate aminotransferase: TH63_03175, TH63_08505; histidinol-phosphate aminotransferase: TH63_07815.
- Phenylpyruvate => 2-Hydroxyphenylacetate. Phenylpyruvate + Oxygen <=> 2-Hydroxyphenylacetate + CO2 (R01372, EC 1.13.11.27). Catalysed by 4-hydroxyphenylpyruvate dioxygenase: TH63_09630.
- 2-Phenylacetamide => Phenylacetic acid. 2-Phenylacetamide + H2O <=> Phenylacetic acid + Ammonia (R02540, EC 3.5.1.4). Catalysed by amidase: TH63_04735.
- L-Phenylalanine => L-Tyrosine. Tetrahydrobiopterin + L-Phenylalanine + Oxygen <=> Dihydrobiopterin + L-Tyrosine + H2O (R01795, EC 1.14.16.1). Catalysed by phenylalanine-4-hydroxylase: TH63_06545, TH63_13650.
